Organism: Calamus simplicifolius
Source: MapMan bin assignment (PLAZA 5.0)

Genes assigned to this bin (1):
- CALSI_Maker00027893

MapMan bin: Protein homeostasis > ubiquitin-proteasome system > ubiquitin-fold protein deconjugation > RUB deconjugation > COP9 signalosome complex > component CSN4
Identifier: 19.2.3.3.1.4
Parent bin: Protein homeostasis > ubiquitin-proteasome system > ubiquitin-fold protein deconjugation > RUB deconjugation > COP9 signalosome complex
